Pathway: Carbapenem biosynthesis - Flavobacterium pectinovorum
KEGG pathway fpec00332
Organism: Flavobacterium pectinovorum (Prokaryotes > Bacteria > Bacteroidota > Flavobacterium)
Projected from a reference pathway through KEGG orthologs, so not all of it need apply to this organism.
Class: Metabolism > Biosynthesis of other secondary metabolites

## Reactions
- L-Glutamate => L-Glutamyl 5-phosphate. ATP + L-Glutamate <=> ADP + L-Glutamyl 5-phosphate (R00239, EC 2.7.2.11). Catalysed by glutamate 5-kinase: proB (Q1W71_01855).
- L-Glutamyl 5-phosphate => L-Glutamate 5-semialdehyde. L-Glutamate 5-semialdehyde + Orthophosphate + NADP+ <=> L-Glutamyl 5-phosphate + NADPH + H+ (R03313, EC 1.2.1.41). Catalysed by glutamate-5-semialdehyde dehydrogenase: Q1W71_01850.
